Organism: Homo sapiens

Components:
NUCB2 (Nucleobindin-2, UniProt P80303)
NUCB1 (Nucleobindin-1, UniProt Q02818)
PRXL2B (Prostamide/prostaglandin F synthase, UniProt Q8TBF2)

hu.MAP: huMAP3_04337.1
Evidence: machine learning method evidence used in automatic assertion (ECO:0008004)

Complex: Predicted complex NUCB1-NUCB2-PRXL2B
Complex Portal accession: CPX-17737